AGORA2 Enterococcus avium ATCC 14025: Transport, extracellular (part 1 of 2)
Organism: Enterococcus avium ATCC 14025
170 reactions and 329 genes.

reaction | equation | compartment | EC | gene rule | PMID
12DGR180ti: 1,2 diacylglycerol transport (extracellular to cytoplasm, n-C18:0) | 1,2-Diacyl-sn-glycerol (dioctadecanoyl, n-C18:0) [extracellular space] → 1,2-Diacyl-sn-glycerol (dioctadecanoyl, n-C18:0) [cytosol] | several | - | - | -
12PPDt: S-Propane-1,2-diol facilitated transport | (S)-propane-1,2-diol [extracellular space] ⇌ (S)-propane-1,2-diol [cytosol] | several | - | - | -
15DAPt: 1,5-Diaminopentane (cadaverine) export | 1,5-Diaminopentane [cytosol] → 1,5-Diaminopentane [extracellular space] | several | - | - | -
4HPRO_LTt: trans-4-hydroxy-L-proline transport | trans-4-hydroxy-L-proline [extracellular space] + proton [extracellular space] ⇌ trans-4-hydroxy-L-proline [cytosol] + proton [cytosol] | several | - | - | -
ABT_Lt2: L-Arabitol Transport in via Proton Symporter | L-arabinitol [extracellular space] + proton [extracellular space] ⇌ L-arabinitol [cytosol] + proton [cytosol] | several | - | - | -
ACALDt: Acetaldehyde Reversible Transport | Acetaldehyde [extracellular space] ⇌ Acetaldehyde [cytosol] | several | - | - | -
ACGAMt2: N-acetylglucosamine transport via proton symport irreversible | N-acetyl-D-glucosamine [extracellular space] + proton [extracellular space] → N-acetyl-D-glucosamine [cytosol] + proton [cytosol] | several | - | - | -
ACGApts: N-Acetyl-D-glucosamine transport via PEP:Pyr PTS | N-acetyl-D-glucosamine [extracellular space] + Phosphoenolpyruvate [cytosol] → N-acetyl-D-glucosamine 6-phosphate(2-) [cytosol] + Pyruvate [cytosol] | several | 2.7.1.69 | (g.29873.CDS.3836 or g.29873.CDS.2756) and (g.29873.CDS.2756 or g.29873.CDS.3836) and g.29873.CDS.2255 and g.29873.CDS.2113 | -
PYRt2r: Transport of Pyruvate Reversible via Proton Symport | proton [extracellular space] + Pyruvate [extracellular space] ⇌ proton [cytosol] + Pyruvate [cytosol] | several | - | - | -
ACTNdiff: R acetoin diffusion | (R)-Acetoin [extracellular space] ⇌ (R)-Acetoin [cytosol] | several | - | - | -
ACtr: acetate transporter | Acetate [extracellular space] ⇌ Acetate [cytosol] | several | - | - | -
ADNCNT3tc: Adenosine Transport Cnt3 | Adenosine [extracellular space] + proton [extracellular space] ⇌ Adenosine [cytosol] + proton [cytosol] | several | - | g.29873.CDS.401 or g.29873.CDS.609 | -
ALAASPabc: L-alanyl-L-aspartate transport via ABC system | L-alanyl-L-aspartate [extracellular space] + ATP [cytosol] + Water [cytosol] → ADP [cytosol] + L-alanyl-L-aspartate [cytosol] + proton [cytosol] + hydrogenphosphate [cytosol] | several | - | (g.29873.CDS.2028 or g.29873.CDS.2375) or g.29873.CDS.2140 or (g.29873.CDS.2359 or g.29873.CDS.2769) or (g.29873.CDS.2240 or g.29873.CDS.2555) | -
ALAGLNabc: L-alanyl-L-glutamine transport via ABC system | L-alanyl-L-glutamine [extracellular space] + ATP [cytosol] + Water [cytosol] → ADP [cytosol] + L-alanyl-L-glutamine [cytosol] + proton [cytosol] + hydrogenphosphate [cytosol] | several | - | (g.29873.CDS.2375 or g.29873.CDS.2028) or g.29873.CDS.2140 or (g.29873.CDS.2359 or g.29873.CDS.2769) or (g.29873.CDS.2240 or g.29873.CDS.2555) | -
ALAGLUabc: L-alanyl-L-glutamate transport via ABC system | L-alanyl-L-glutamate [extracellular space] + ATP [cytosol] + Water [cytosol] → ADP [cytosol] + L-alanyl-L-glutamate [cytosol] + proton [cytosol] + hydrogenphosphate [cytosol] | several | - | (g.29873.CDS.2028 or g.29873.CDS.2375) or g.29873.CDS.2140 or (g.29873.CDS.2359 or g.29873.CDS.2769) or (g.29873.CDS.2240 or g.29873.CDS.2555) | -
ALAGLYabc: L-alanylglycine transport via ABC system | L-alanylglycine [extracellular space] + ATP [cytosol] + Water [cytosol] → ADP [cytosol] + L-alanylglycine [cytosol] + proton [cytosol] + hydrogenphosphate [cytosol] | several | - | (g.29873.CDS.2028 or g.29873.CDS.2375) or g.29873.CDS.2140 or (g.29873.CDS.2769 or g.29873.CDS.2359) or (g.29873.CDS.2240 or g.29873.CDS.2555) | -
ALAHISabc: L-alanyl-L-histidine transport via ABC system | L-alanyl-L-histidine [extracellular space] + ATP [cytosol] + Water [cytosol] → ADP [cytosol] + L-alanyl-L-histidine [cytosol] + proton [cytosol] + hydrogenphosphate [cytosol] | several | - | (g.29873.CDS.2375 or g.29873.CDS.2028) or g.29873.CDS.2140 or (g.29873.CDS.2359 or g.29873.CDS.2769) or (g.29873.CDS.2240 or g.29873.CDS.2555) | -
ALALEUabc: L-alanyl-L-leucine transport via ABC system | L-alanyl-L-leucine [extracellular space] + ATP [cytosol] + Water [cytosol] → ADP [cytosol] + L-alanyl-L-leucine [cytosol] + proton [cytosol] + hydrogenphosphate [cytosol] | several | - | (g.29873.CDS.2028 or g.29873.CDS.2375) or g.29873.CDS.2140 or (g.29873.CDS.2359 or g.29873.CDS.2769) or (g.29873.CDS.2555 or g.29873.CDS.2240) | -
ALAPAT4te: Transport of Alanine via Pat4 | L-alanine [extracellular space] ⇌ L-alanine [cytosol] | several | - | 1140002.4.994.peg or 1140002.4.3225.peg | -
ALATHRabc: L-alanyl-L-threonine transport via ABC system | L-alanyl-L-threonine [extracellular space] + ATP [cytosol] + Water [cytosol] → ADP [cytosol] + L-alanyl-L-threonine [cytosol] + proton [cytosol] + hydrogenphosphate [cytosol] | several | - | (g.29873.CDS.2375 or g.29873.CDS.2028) or g.29873.CDS.2140 or (g.29873.CDS.2769 or g.29873.CDS.2359) or (g.29873.CDS.2555 or g.29873.CDS.2240) | -
ALLTNt2r: Allatoin transport in via proton symport | Allantoin [extracellular space] + proton [extracellular space] ⇌ Allantoin [cytosol] + proton [cytosol] | several | - | g.29873.CDS.819 or g.29873.CDS.93 | -
ARBTpts: arbutin transport via PEP:Pyr PTS | Arbutin [extracellular space] + Phosphoenolpyruvate [cytosol] → Arbutin 6-phosphate [cytosol] + Pyruvate [cytosol] | several | - | g.29873.CDS.2255 and g.29873.CDS.2113 and (g.29873.CDS.655 or g.29873.CDS.2331 or g.29873.CDS.578 or g.29873.CDS.964 or g.29873.CDS.353 or g.29873.CDS.1255 or g.29873.CDS.2841 or g.29873.CDS.4449 or g.29873.CDS.2831 or g.29873.CDS.1663 or g.29873.CDS.237 or g.29873.CDS.2779 or g.29873.CDS.1429 or g.29873.CDS.1879 or g.29873.CDS.2276) and (g.29873.CDS.1255 or g.29873.CDS.4449 or g.29873.CDS.2831 or g.29873.CDS.2841 or g.29873.CDS.2779 or g.29873.CDS.1663 or g.29873.CDS.237 or g.29873.CDS.1429 or g.29873.CDS.1879 or g.29873.CDS.2276 or g.29873.CDS.655 or g.29873.CDS.2331 or g.29873.CDS.578 or g.29873.CDS.964 or g.29873.CDS.353) and (g.29873.CDS.964 or g.29873.CDS.353 or g.29873.CDS.578 or g.29873.CDS.655 or g.29873.CDS.2331 or g.29873.CDS.1879 or g.29873.CDS.2276 or g.29873.CDS.1429 or g.29873.CDS.1663 or g.29873.CDS.237 or g.29873.CDS.2779 or g.29873.CDS.2841 or g.29873.CDS.4449 or g.29873.CDS.2831 or g.29873.CDS.1255) | -
ARBabc: L-arabinose transport via ABC system | L-arabinose [extracellular space] + ATP [cytosol] + Water [cytosol] → ADP [cytosol] + L-arabinose [cytosol] + proton [cytosol] + hydrogenphosphate [cytosol] | several | 3.6.3.17 | (g.29873.CDS.3884 or g.29873.CDS.3671 or g.29873.CDS.2184 or g.29873.CDS.221 or g.29873.CDS.1166) or g.29873.CDS.1914 or g.29873.CDS.1022 or g.29873.CDS.1469 | -
ARSENBabc: arsenobetaine transport in via ABC system | Arsenobetaine [extracellular space] + ATP [cytosol] + Water [cytosol] → ADP [cytosol] + Arsenobetaine [cytosol] + proton [cytosol] + hydrogenphosphate [cytosol] | several | - | g.29873.CDS.181 and g.29873.CDS.101 and g.29873.CDS.181 | -
ARSENBt2: arsenobetaine transport in via proton symport | Arsenobetaine [extracellular space] + proton [extracellular space] ⇌ Arsenobetaine [cytosol] + proton [cytosol] | several | - | g.29873.CDS.1312 | -
BTNabc: Biotin transport via ABC system | ATP [cytosol] + Biotin [extracellular space] + Water [cytosol] → ADP [cytosol] + Biotin [cytosol] + proton [cytosol] + hydrogenphosphate [cytosol] | several | - | 1140002.4.4355_16.peg | -
CAt4i: Calcium transport via proton antiport, irreversible | calcium(2+) [extracellular space] + proton [cytosol] → calcium(2+) [cytosol] + proton [extracellular space] | several | - | - | -
CD2abc1: cadmium transport out via ABC system | ATP [cytosol] + Cadmium [cytosol] + Water [cytosol] → ADP [cytosol] + Cadmium [extracellular space] + proton [cytosol] + hydrogenphosphate [cytosol] | several | 3.6.3.3, 3.6.3.46 | g.29873.CDS.3498 or g.29873.CDS.2198 or g.29873.CDS.1032 or g.29873.CDS.2815 or g.29873.CDS.2436 or g.29873.CDS.1296 or g.29873.CDS.873 | -
CELBpts: cellobiose transport via PEPPyr PTS | cellobiose [extracellular space] + Phosphoenolpyruvate [cytosol] → 6-Phospho-beta-D-glucosyl-(1,4)-D-glucose [cytosol] + Pyruvate [cytosol] | several | - | ((g.29873.CDS.3752 or g.29873.CDS.1847 or g.29873.CDS.1408 or g.29873.CDS.81 or g.29873.CDS.430 or g.29873.CDS.1201 or g.29873.CDS.144 or g.29873.CDS.744 or g.29873.CDS.228 or g.29873.CDS.3880) and (g.29873.CDS.1669 or g.29873.CDS.1520 or g.29873.CDS.3304 or g.29873.CDS.985 or g.29873.CDS.3759 or g.29873.CDS.861 or g.29873.CDS.104 or g.29873.CDS.622 or g.29873.CDS.581 or g.29873.CDS.663 or g.29873.CDS.286 or g.29873.CDS.1472 or g.29873.CDS.877 or g.29873.CDS.4081 or g.29873.CDS.1542)) or (g.29873.CDS.3241 or g.29873.CDS.1942 or g.29873.CDS.1188 or g.29873.CDS.3644 or g.29873.CDS.233 or g.29873.CDS.791 or g.29873.CDS.1555 or g.29873.CDS.1801) | -
CGLYabc: L-cysteinylglycine transport via ABC system | ATP [cytosol] + L-cysteinylglycine [extracellular space] + Water [cytosol] → ADP [cytosol] + L-cysteinylglycine [cytosol] + proton [cytosol] + hydrogenphosphate [cytosol] | several | - | (g.29873.CDS.2375 or g.29873.CDS.2028) or g.29873.CDS.2140 or (g.29873.CDS.2769 or g.29873.CDS.2359) or (g.29873.CDS.2555 or g.29873.CDS.2240) | -
CHLabc: choline transport via ABC system | ATP [cytosol] + Choline [extracellular space] + Water [cytosol] → ADP [cytosol] + Choline [cytosol] + proton [cytosol] + hydrogenphosphate [cytosol] | several | - | (g.29873.CDS.706 or g.29873.CDS.163) and g.29873.CDS.9 and (g.29873.CDS.753 or g.29873.CDS.570) and (g.29873.CDS.48 or g.29873.CDS.372) | -
CHLt2r: choline transport via proton symport, reversible | Choline [extracellular space] + proton [extracellular space] ⇌ Choline [cytosol] + proton [cytosol] | several | - | - | -
CHOLabc: Choline ABC transport | ATP [cytosol] + Choline sulfate [extracellular space] + Water [cytosol] → ADP [cytosol] + Choline sulfate [cytosol] + proton [cytosol] + hydrogenphosphate [cytosol] | several | - | (g.29873.CDS.163 or g.29873.CDS.706) and g.29873.CDS.9 and (g.29873.CDS.48 or g.29873.CDS.372) and (g.29873.CDS.753 or g.29873.CDS.570) | -
CO2t: CO2 Transporter via Diffusion | Carbon dioxide [extracellular space] ⇌ Carbon dioxide [cytosol] | several | - | - | -
COBALTt5: cobalt transport in/out via permease (no H+) | Co2+ [cytosol] ⇌ Co2+ [extracellular space] | several | - | g.29873.CDS.2437 | -
CRNabc: L-carnitine transport via ABC system | ATP [cytosol] + L-Carnitine [extracellular space] + Water [cytosol] → ADP [cytosol] + L-Carnitine [cytosol] + proton [cytosol] + hydrogenphosphate [cytosol] | several | - | g.29873.CDS.9 and (g.29873.CDS.706 or g.29873.CDS.163) and (g.29873.CDS.48 or g.29873.CDS.372) and (g.29873.CDS.753 or g.29873.CDS.570) | -
CSNt2: cytosine transport in via proton symport | cytosine [extracellular space] + proton [extracellular space] → cytosine [cytosol] + proton [cytosol] | several | - | g.29873.CDS.819 or g.29873.CDS.93 | -
CTBTabc: Crotono-betaine ABC transport | ATP [cytosol] + crotonobetaine [extracellular space] + Water [cytosol] → ADP [cytosol] + crotonobetaine [cytosol] + proton [cytosol] + hydrogenphosphate [cytosol] | several | - | g.29873.CDS.101 and g.29873.CDS.181 and g.29873.CDS.181 | -
CYTDt2r: Cytidine Transport in via Proton Symport, Reversible | Cytidine [extracellular space] + proton [extracellular space] ⇌ Cytidine [cytosol] + proton [cytosol] | several | - | g.29873.CDS.609 or g.29873.CDS.401 | -
DADNt2r: deoxyadenosine transport in via proton symport reversible | 2-deoxyadenosine [extracellular space] + proton [extracellular space] ⇌ 2-deoxyadenosine [cytosol] + proton [cytosol] | several | - | (g.29873.CDS.609 or g.29873.CDS.401) and unknown gene | -
DALAt2r: D-Alanine Transport via Proton Symport | D-alanine [extracellular space] + proton [extracellular space] ⇌ D-alanine [cytosol] + proton [cytosol] | several | - | (g.29873.CDS.1581 or g.29873.CDS.3289) or ((g.29873.CDS.3289 or g.29873.CDS.1581) and unknown gene) | -
DCYTt2r: deoxycytidine transport in via proton symport reversible | Deoxycytidine [extracellular space] + proton [extracellular space] ⇌ Deoxycytidine [cytosol] + proton [cytosol] | several | - | g.29873.CDS.401 or g.29873.CDS.609 | -
DFDCYTDabc: Gemcitabine (2,2-difluorodeoxycytidine) Purine nucleoside ABC transporter | ATP [cytosol] + Gemcitabine [extracellular space] + Water [cytosol] → ADP [cytosol] + Gemcitabine [cytosol] + proton [cytosol] + hydrogenphosphate [cytosol] | several | - | - | -
DFDURIte: 2,2-Difluorodeoxyuridine export | 2,2-Difluorodeoxyuridine [cytosol] → 2,2-Difluorodeoxyuridine [extracellular space] | several | - | - | -
DGSNt2: deoxyguanosine transport in via proton symport | Deoxyguanosine [extracellular space] + proton [extracellular space] → Deoxyguanosine [cytosol] + proton [cytosol] | several | - | g.29873.CDS.609 or g.29873.CDS.401 | -
DINSt2: deoxyinosine transport in via proton symport | Deoxyinosine [extracellular space] + proton [extracellular space] → Deoxyinosine [cytosol] + proton [cytosol] | several | - | g.29873.CDS.609 or g.29873.CDS.401 | -
DRIBabc: Deoxyribose transport via ABC system | ATP [cytosol] + 2-deoxy-D-ribose [extracellular space] + Water [cytosol] → ADP [cytosol] + 2-deoxy-D-ribose [cytosol] + proton [cytosol] + hydrogenphosphate [cytosol] | several | - | unknown gene and g.29873.CDS.488 and unknown genes | -
DSERt2r: d_Serine transport via proton symport | proton [extracellular space] + D-serine [extracellular space] ⇌ proton [cytosol] + D-serine [cytosol] | several | - | g.29873.CDS.3289 or g.29873.CDS.1581 | -
DURIt2: deoxyuridine transport in via proton symport | Deoxyuridine [extracellular space] + proton [extracellular space] → Deoxyuridine [cytosol] + proton [cytosol] | several | - | g.29873.CDS.401 or g.29873.CDS.609 | -
ETHAt2: Ethanolamine transport in via proton symport | Ethanolamine [extracellular space] + proton [extracellular space] → Ethanolamine [cytosol] + proton [cytosol] | several | - | g.29873.CDS.3275 | -
ETOHt2r: ethanol reversible transport via proton symport | Ethanol [extracellular space] + proton [extracellular space] ⇌ Ethanol [cytosol] + proton [cytosol] | several | - | - | -
FE2abc: iron (II) transport via ABC system | ATP [cytosol] + Fe2+ [extracellular space] + Water [cytosol] → ADP [cytosol] + Fe2+ [cytosol] + proton [cytosol] + hydrogenphosphate [cytosol] | several | - | g.29873.CDS.2741 | -
FE3abc: iron (III) transport via ABC system | ATP [cytosol] + Fe3+ [extracellular space] + Water [cytosol] → ADP [cytosol] + Fe3+ [cytosol] + proton [cytosol] + hydrogenphosphate [cytosol] | several | 3.6.3.30 | - | -
FECRMabc: Ferrichrome transport via ABC module | ATP [cytosol] + Ferrichrome [extracellular space] + Water [cytosol] → ADP [cytosol] + Ferrichrome [cytosol] + proton [cytosol] + hydrogenphosphate [cytosol] | several | - | g.29873.CDS.921 and g.29873.CDS.628 and (g.29873.CDS.891 or g.29873.CDS.384) | -
FORt: formate transport via diffusion | Formate [extracellular space] ⇌ Formate [cytosol] | several | - | - | -
FRUpts: D-fructose transport via PEP:Pyr PTS | D-Fructose [extracellular space] + Phosphoenolpyruvate [cytosol] → D-Fructose 1-phosphate [cytosol] + Pyruvate [cytosol] | several | - | (g.29873.CDS.399 or g.29873.CDS.686 or g.29873.CDS.138 or g.29873.CDS.3184 or g.29873.CDS.661 or g.29873.CDS.4394 or g.29873.CDS.4231 or g.29873.CDS.3944 or g.29873.CDS.54) and g.29873.CDS.2255 and (g.29873.CDS.4268 or g.29873.CDS.54 or g.29873.CDS.4231 or g.29873.CDS.699 or g.29873.CDS.4394 or g.29873.CDS.728 or g.29873.CDS.3184 or g.29873.CDS.138 or g.29873.CDS.1765 or g.29873.CDS.686 or g.29873.CDS.399 or g.29873.CDS.4246) and g.29873.CDS.2113 and (g.29873.CDS.4231 or g.29873.CDS.2142 or g.29873.CDS.54 or g.29873.CDS.4394 or g.29873.CDS.661 or g.29873.CDS.399 or g.29873.CDS.3184 or g.29873.CDS.138 or g.29873.CDS.686) | -
GALTpts: Galactitol transport via PEP:Pyr PTS | galactitol [extracellular space] + Phosphoenolpyruvate [cytosol] → Galactitol 1-phosphate [cytosol] + Pyruvate [cytosol] | several | - | g.29873.CDS.2255 and (g.29873.CDS.3914 or g.29873.CDS.535 or g.29873.CDS.3326 or g.29873.CDS.1876 or g.29873.CDS.468 or g.29873.CDS.644 or g.29873.CDS.369 or g.29873.CDS.938) and g.29873.CDS.2113 and (g.29873.CDS.477 or g.29873.CDS.330 or g.29873.CDS.232 or g.29873.CDS.2725 or g.29873.CDS.3533 or g.29873.CDS.3287 or g.29873.CDS.957 or g.29873.CDS.33) and (g.29873.CDS.184 or g.29873.CDS.2035 or g.29873.CDS.3610 or g.29873.CDS.579 or g.29873.CDS.1286 or g.29873.CDS.2010 or g.29873.CDS.806 or g.29873.CDS.350 or g.29873.CDS.507 or g.29873.CDS.12 or g.29873.CDS.3784) | -
GALabc: D-galactose transport via ABC system | ATP [cytosol] + D-Galactose [extracellular space] + Water [cytosol] → ADP [cytosol] + D-Galactose [cytosol] + proton [cytosol] + hydrogenphosphate [cytosol] | several | 3.6.3.17 | - | -
GAMpts: D-glucosamine transport via PEP:Pyr PTS | D-Glucosamine [extracellular space] + Phosphoenolpyruvate [cytosol] → D-Glucosamine 6-phosphate [cytosol] + Pyruvate [cytosol] | several | - | g.29873.CDS.2113 and g.29873.CDS.2255 | -
GBBTNabc: gbbtn[c] ABC transport | ATP [cytosol] + gamma-butyrobetaine [extracellular space] + Water [cytosol] → ADP [cytosol] + gamma-butyrobetaine [cytosol] + proton [cytosol] + hydrogenphosphate [cytosol] | several | - | g.29873.CDS.181 and g.29873.CDS.101 and g.29873.CDS.181 | -
GCALDt: Glycoaldehydye reversible transport | glycolaldehyde [extracellular space] ⇌ glycolaldehyde [cytosol] | several | - | - | -
GLCabc: D-glucose transport via ABC system | ATP [cytosol] + D-glucose [extracellular space] + Water [cytosol] → ADP [cytosol] + D-glucose [cytosol] + proton [cytosol] + hydrogenphosphate [cytosol] | several | 3.6.3.17 | g.29873.CDS.3884 or g.29873.CDS.1166 or g.29873.CDS.221 or g.29873.CDS.3671 or g.29873.CDS.2184 | -
GLCpts: D-glucose transport via PEP:Pyr PTS | D-glucose [extracellular space] + Phosphoenolpyruvate [cytosol] → D-Glucose 6-phosphate [cytosol] + Pyruvate [cytosol] | several | - | (g.29873.CDS.198 and g.29873.CDS.198 and g.29873.CDS.198) or (g.29873.CDS.198 and g.29873.CDS.2113 and g.29873.CDS.198 and g.29873.CDS.2255 and g.29873.CDS.198) or ((g.29873.CDS.3753 or g.29873.CDS.3945 or g.29873.CDS.2084 or g.29873.CDS.1273 or g.29873.CDS.3158 or g.29873.CDS.4389 or g.29873.CDS.3624) and (g.29873.CDS.4389 or g.29873.CDS.3624 or g.29873.CDS.3158 or g.29873.CDS.1273 or g.29873.CDS.2084 or g.29873.CDS.3945 or g.29873.CDS.3753)) | -
GLUABUTt7: 4-aminobutyrate/glutamate antiport | 4-Aminobutanoate [cytosol] + L-glutamate [extracellular space] ⇌ 4-Aminobutanoate [extracellular space] + L-glutamate [cytosol] | several | - | g.29873.CDS.4307 or g.29873.CDS.47 | -
GLYASNabc: Glycyl-L-asparagine transport via ABC system | ATP [cytosol] + Glycyl-L-asparagine [extracellular space] + Water [cytosol] → ADP [cytosol] + Glycyl-L-asparagine [cytosol] + proton [cytosol] + hydrogenphosphate [cytosol] | several | - | (g.29873.CDS.2028 or g.29873.CDS.2375) or g.29873.CDS.2140 or (g.29873.CDS.2359 or g.29873.CDS.2769) or (g.29873.CDS.2240 or g.29873.CDS.2555) | -
GLYASPabc: Glycyl-L-aspartate transport via ABC system | ATP [cytosol] + Glycyl-L-aspartate [extracellular space] + Water [cytosol] → ADP [cytosol] + Glycyl-L-aspartate [cytosol] + proton [cytosol] + hydrogenphosphate [cytosol] | several | - | (g.29873.CDS.2028 or g.29873.CDS.2375) or g.29873.CDS.2140 or (g.29873.CDS.2359 or g.29873.CDS.2769) or (g.29873.CDS.2240 or g.29873.CDS.2555) | -
GLYBabc: Glycine betaine transport via ABC system | ATP [cytosol] + glycine betaine [extracellular space] + Water [cytosol] → ADP [cytosol] + glycine betaine [cytosol] + proton [cytosol] + hydrogenphosphate [cytosol] | several | - | (g.29873.CDS.181 and g.29873.CDS.101 and g.29873.CDS.181) or g.29873.CDS.3473 or g.29873.CDS.3940 or g.29873.CDS.101 | -
GLYBt2r: Glycine betaine transport via proton symport, reversible | glycine betaine [extracellular space] + proton [extracellular space] ⇌ glycine betaine [cytosol] + proton [cytosol] | several | - | g.29873.CDS.1312 | -
GLYCYSabc: Gly-Cys ABC transporter | ATP [cytosol] + Gly-Cys [extracellular space] + Water [cytosol] → ADP [cytosol] + Gly-Cys [cytosol] + proton [cytosol] + hydrogenphosphate [cytosol] | several | - | (g.29873.CDS.2028 or g.29873.CDS.2375) or g.29873.CDS.2140 or (g.29873.CDS.2769 or g.29873.CDS.2359) or (g.29873.CDS.2555 or g.29873.CDS.2240) | -
GLYCt: Glycerol Transport via Channel | Glycerol [cytosol] ⇌ Glycerol [extracellular space] | several | - | g.29873.CDS.3858 or g.29873.CDS.1863 or g.29873.CDS.4456 | -
GLYGLNabc: Glycyl-L-glutamine transport via ABC system | ATP [cytosol] + Glycyl-L-glutamine [extracellular space] + Water [cytosol] → ADP [cytosol] + Glycyl-L-glutamine [cytosol] + proton [cytosol] + hydrogenphosphate [cytosol] | several | - | (g.29873.CDS.2375 or g.29873.CDS.2028) or g.29873.CDS.2140 or (g.29873.CDS.2359 or g.29873.CDS.2769) or (g.29873.CDS.2240 or g.29873.CDS.2555) | -
GLYGLUabc: Glycyl-L-glutamate transport via ABC system | ATP [cytosol] + Glycyl-L-glutamate [extracellular space] + Water [cytosol] → ADP [cytosol] + Glycyl-L-glutamate [cytosol] + proton [cytosol] + hydrogenphosphate [cytosol] | several | - | (g.29873.CDS.2375 or g.29873.CDS.2028) or g.29873.CDS.2140 or (g.29873.CDS.2769 or g.29873.CDS.2359) or (g.29873.CDS.2555 or g.29873.CDS.2240) | -
GLYLEUPEPT1tc: Transport of Glycylleucine by the Apical Pept1 Amino Acid Transporters | Glycylleucine [extracellular space] + proton [extracellular space] → Glycylleucine [cytosol] + proton [cytosol] | several | - | (g.29873.CDS.2028 or g.29873.CDS.2375) or g.29873.CDS.2140 or (g.29873.CDS.2769 or g.29873.CDS.2359) or (g.29873.CDS.2555 or g.29873.CDS.2240) | -
GLYMETabc: Glycyl-L-methionine transport via ABC system | ATP [cytosol] + Glycyl-L-methionine [extracellular space] + Water [cytosol] → ADP [cytosol] + Glycyl-L-methionine [cytosol] + proton [cytosol] + hydrogenphosphate [cytosol] | several | - | (g.29873.CDS.2375 or g.29873.CDS.2028) or g.29873.CDS.2140 or (g.29873.CDS.2769 or g.29873.CDS.2359) or (g.29873.CDS.2240 or g.29873.CDS.2555) | -
GLYPHEabc: Glycyl-L-phenylalanine transport via ABC system | ATP [cytosol] + Glycylphenylalanine [extracellular space] + Water [cytosol] → ADP [cytosol] + Glycylphenylalanine [cytosol] + proton [cytosol] + hydrogenphosphate [cytosol] | several | - | (g.29873.CDS.2375 or g.29873.CDS.2028) or g.29873.CDS.2140 or (g.29873.CDS.2769 or g.29873.CDS.2359) or (g.29873.CDS.2240 or g.29873.CDS.2555) | -
GLYPROabc: Glycyl-L-proline transport via ABC system | ATP [cytosol] + Glycylproline [extracellular space] + Water [cytosol] → ADP [cytosol] + Glycylproline [cytosol] + proton [cytosol] + hydrogenphosphate [cytosol] | several | - | (g.29873.CDS.2375 or g.29873.CDS.2028) or g.29873.CDS.2140 or (g.29873.CDS.2359 or g.29873.CDS.2769) or (g.29873.CDS.2240 or g.29873.CDS.2555) | -
GLYTYRabc: Glycyl-L-tyrosine transport via ABC system | ATP [cytosol] + Glycyl-L-tyrosine [extracellular space] + Water [cytosol] → ADP [cytosol] + Glycyl-L-tyrosine [cytosol] + proton [cytosol] + hydrogenphosphate [cytosol] | several | - | (g.29873.CDS.2375 or g.29873.CDS.2028) or g.29873.CDS.2140 or (g.29873.CDS.2359 or g.29873.CDS.2769) or (g.29873.CDS.2240 or g.29873.CDS.2555) | -
GLYt2r: Glycine Reversible Transport via Proton Symport | Glycine [extracellular space] + proton [extracellular space] ⇌ Glycine [cytosol] + proton [cytosol] | several | - | 1140002.4.3225_7.peg or 1140002.4.994_7.peg | -
GUAt2: guanine transport in via proton symport | Guanine [extracellular space] + proton [extracellular space] → Guanine [cytosol] + proton [cytosol] | several | - | - | -
H2Ot: H2O Transport via Diffusion | Water [extracellular space] ⇌ Water [cytosol] | several | - | - | -
HEMEti: Heme transport via ABC system | ATP [cytosol] + Water [cytosol] + Protoheme [extracellular space] → ADP [cytosol] + proton [cytosol] + Protoheme [cytosol] + hydrogenphosphate [cytosol] | several | 3.6.3.41 | - | -
HG2abc: Mercury (Hg+2) ABC transporter | ATP [cytosol] + Water [cytosol] + Hg2+ [cytosol] → ADP [cytosol] + proton [cytosol] + Hg2+ [extracellular space] + hydrogenphosphate [cytosol] | several | - | g.29873.CDS.1296 or g.29873.CDS.2436 or g.29873.CDS.873 or g.29873.CDS.2198 or g.29873.CDS.1032 or g.29873.CDS.2815 or g.29873.CDS.3498 | -
HYXNti: Hypoxanthine transport irreversible | Hypoxanthine [extracellular space] → Hypoxanthine [cytosol] | several | - | g.29873.CDS.2211 or g.29873.CDS.601 | -